MapMan bin: RNA biosynthesis > RNA polymerase II-dependent transcription > transcription termination > R-loop removal > R-loop reader protein (ALBA1/2)
Species: Amborella trichopoda
Database: MapMan bin assignment (PLAZA 5.0)
Identifier: 15.3.6.2.1
Parent bin: RNA biosynthesis > RNA polymerase II-dependent transcription > transcription termination > R-loop removal

Genes assigned to this bin (2):
- ATR0322G018
- ATR0665G131
